# Integrated stress response (ISR) signaling pathway - Priestia koreensis
KEGG pathway pks04156
Organism: Priestia koreensis (Prokaryotes > Bacteria > Bacilli > Priestia)
Derived from the reference map by orthology, which does not show that the pathway is active here.
Class: Cellular Processes > Cell growth and death

Genes
- htpG (IE339_10260): molecular chaperone HtpG [K04079]
- IE339_00415: tRNA-Met [K14230]
- IE339_01310: tRNA-Met [K14230]
- IE339_02730: tRNA-Met [K14230]
- IE339_18995: tRNA-Ile [K14230]
- IE339_19005: tRNA-Met [K14230]
- IE339_21145: tRNA-Met [K14230]
- IE339_21155: tRNA-Ile [K14230]
- IE339_21160: tRNA-Met [K14230]
- dnaK (IE339_19235): molecular chaperone DnaK [K04043]
- groL (IE339_01375): chaperonin GroEL [K04077; EC 5.6.1.7]
